Organism: Exophiala oligosperma. Proteins placed by automatic annotation (unreviewed entries).

Member: trimethyllysine dioxygenase (EC 1.14.11.8). Genes: PV06_02244 (A0A0D2DTU1)
  N(6),N(6),N(6)-trimethyl-L-lysine + 2-oxoglutarate + O2 = (3S)-3-hydroxy-N(6),N(6),N(6)-trimethyl-L-lysine + succinate + CO2 [RHEA:14181]

Pathway: carnitine biosynthesis (amine and polyamine biosynthesis) in Exophiala oligosperma.
